AGORA2 Ruthenibacterium lactatiformans 668: Pyrimidine catabolism
Organism: Ruthenibacterium lactatiformans 668
6 reactions and 10 genes.

reaction | equation | compartment | EC | gene rule | PMID
DCMP Deaminase | dCMP + H2O + H+ <-> dUMP + Ammonium | cytosol | 3.5.4.12 | ASJ35_RS17930 | -
Deoxycytidine Deaminase | Deoxycytidine + H2O + H+ -> Deoxyuridine + Ammonium | cytosol | 3.5.4.5 | ASJ35_RS07135 or ASJ35_RS11490 or ASJ35_RS11915 | -
DUTP Diphosphatase | dUTP + H2O -> dUMP + H+ + Diphosphate | cytosol | 3.6.1.-, 3.6.1.23, 3.6.1.9 | ASJ35_RS08250 | -
Cytidine Deaminase | Cytidine + H2O + H+ -> Ammonium + Uridine | cytosol | 3.5.4.5 | ASJ35_RS07135 or ASJ35_RS11490 or ASJ35_RS11915 | -
Pyrimidine-Nucleoside Phosphorylase (Uracil) | phosphate + Uridine <-> alpha-D-Ribose 1-phosphate + uracil | cytosol | 2.4.2.2, 2.4.2.3 | ASJ35_RS01940 or (ASJ35_RS19385 or ASJ35_RS00970 or ASJ35_RS06880 or ASJ35_RS00975) | -
pyrimidine nucleoside phosphorylase cytosine | cytosine + alpha-D-Ribose 1-phosphate <-> Cytidine + phosphate | cytosol | 2.4.2.2 | ASJ35_RS01940 | -